Proteasomal Pup-dependent pathway in Winkia neuii

Class: Protein degradation. Proteins placed by automatic annotation (unreviewed entries).

Other members. Genes: CYJ19_08680 (A0A2I1IKZ5)
